Glycolysis in Oceanobacillus arenosus

Class: Carbohydrate degradation. Proteins placed by automatic annotation (unreviewed entries).

Sub-pathway: D-glyceraldehyde 3-phosphate and glycerone phosphate from D-glucose
Step 2 of 4: glucose-6-phosphate isomerase (EC 5.3.1.9). Genes: pgi (CWR48_18010, A0A3D8PJ10), pgi (CWR48_10410, A0A3D8PUX5)
  alpha-D-glucose 6-phosphate = beta-D-fructose 6-phosphate [RHEA:11816]
Step 3 of 4: 6-phosphofructokinase (EC 2.7.1.11). Genes: pfkA (CWR48_16905, A0A3D8PMH8)
  beta-D-fructose 6-phosphate + ATP = beta-D-fructose 1,6-bisphosphate + ADP + H(+) [RHEA:16109]

Sub-pathway: D-glyceraldehyde 3-phosphate from glycerone phosphate
Step 1 of 1: triose-phosphate isomerase (EC 5.3.1.1). Genes: tpiA (CWR48_16130, A0A3D8PMV9)
  D-glyceraldehyde 3-phosphate = dihydroxyacetone phosphate [RHEA:18585]

Sub-pathway: pyruvate from D-glyceraldehyde 3-phosphate
Step 2 of 5: phosphoglycerate kinase (EC 2.7.2.3). Genes: pgk (CWR48_16125, A0A3D8PKH6)
  (2R)-3-phosphoglycerate + ATP = (2R)-3-phospho-glyceroyl phosphate + ADP [RHEA:14801]
Step 3 of 5: phosphoglycerate mutase (2,3-diphosphoglycerate-dependent) (EC 5.4.2.11); phosphoglycerate mutase (2,3-diphosphoglycerate-independent) (EC 5.4.2.12). Genes: gpmI (CWR48_16135, A0A3D8PLN8)
  (2R)-2-phosphoglycerate = (2R)-3-phosphoglycerate [RHEA:15901]
Step 4 of 5: phosphopyruvate hydratase (EC 4.2.1.11). Genes: eno (CWR48_16140, A0A3D8PKF2)
  (2R)-2-phosphoglycerate = phosphoenolpyruvate + H2O [RHEA:10164]
Step 5 of 5: pyruvate kinase (EC 2.7.1.40). Genes: pyk (CWR48_16900, A0A3D8PJU0)
  pyruvate + ATP = phosphoenolpyruvate + ADP + H(+) [RHEA:18157]

Not placed at a step:
Other members. Genes: CWR48_03360 (A0A3D8Q0D0)
